Glycine biosynthesis in Exiguobacterium oxidotolerans

Class: Amino-acid biosynthesis. Proteins placed by automatic annotation (unreviewed entries).

Sub-pathway: glycine from L-serine
Step 1 of 1: glycine hydroxymethyltransferase (EC 2.1.2.1). Genes: glyA (EXIGUO9Y_260011, A0A653I8N4)
  (6R)-5,10-methylene-5,6,7,8-tetrahydrofolate + glycine + H2O = (6S)-5,6,7,8-tetrahydrofolate + L-serine [RHEA:15481]
